A KEGG organism pathway
Organism: Amycolatopsis japonica (Prokaryotes > Bacteria > Actinomycetota > Amycolatopsis)
The steps and any description are KEGG's general ones. This genome's genes are matched to them by orthology.

## Genes
* trpE (AJAP_11295): Anthranilate synthase component 1 [K01657; EC 4.1.3.27]
* AJAP_11495: Conserved putative secreted protein [K08642; EC 3.4.24.-]
* aroG1 (AJAP_11380): Phospho-2-dehydro-3-deoxyheptonate aldolase AroG [K01626; EC 2.5.1.54]
* aroG2 (AJAP_21390): Phospho-2-dehydro-3-deoxyheptonate aldolase [K01626; EC 2.5.1.54]
* AJAP_22600: phospho-2-dehydro-3-deoxyheptonate aldolase [K01626; EC 2.5.1.54]
* aroG3 (AJAP_26715): Phospho-2-dehydro-3-deoxyheptonate aldolase, Phe-sensitive [K01626; EC 2.5.1.54]
* aroG4 (AJAP_31985): Phospho-2-dehydro-3-deoxyheptonate aldolase, Phe-sensitive [K01626; EC 2.5.1.54]
* phzC (AJAP_35470): Putative phospho-2-dehydro-3-deoxyheptonate aldolase [K01626; EC 2.5.1.54]
* kdpE (AJAP_09560): Transcriptional regulatory protein KdpE [K07667]
* AJAP_39845: Glutamate decarboxylase [K01580; EC 4.1.1.15]
* AJAP_33595: Conserved putative secreted protein [K02055]
* AJAP_33585: Conserved putative secreted protein [K02053]
* AJAP_33590: binding-protein-dependent transport system inner membrane component [K02054]
* AJAP_33600: Putative ABC transporter ATP-binding protein YdcT [K02052]
* AJAP_13305: amino acid ABC transporter substrate-binding protein [K01999]
* AJAP_13630: Conserved putative secreted protein [K01999]
* AJAP_21170: Conserved putative secreted protein [K01999]
* AJAP_13315: Putative membrane protein [K01997]
* livH (AJAP_13625): branched-chain amino acid ABC transporter permease [K01997]
* AJAP_21175: Hypothetical protein [K01997]
* AJAP_30950: branched-chain amino acid ABC transporter permease [K01997]
* AJAP_13310: Conserved putative secreted protein [K01998]
* AJAP_13620: Conserved putative membrane protein [K01998]
* AJAP_21180: Hypothetical protein [K01995, K01998]
* AJAP_30955: Conserved putative membrane protein [K01998]
* AJAP_13325: High-affinity branched-chain amino acid transport protein (ABC superfamily, ATP-binding) [K01995]
* braF (AJAP_13615): High-affinity branched-chain amino acid transport ATP-binding protein BraF [K01995]
* AJAP_30945: Hypothetical protein [K01995]
* AJAP_13320: high-affinity branched-chain amino acid transport protein (ABC superfamily, ATP-binding) [K01996]
* braG (AJAP_13610): High-affinity branched-chain amino acid transport ATP-binding protein BraG [K01996]
* AJAP_21185: Hypothetical protein [K01996]
* livF (AJAP_30940): High-affinity branched-chain amino acid transport ATP-binding protein LivF [K01996]
* AJAP_10505: Hypothetical protein [K01897; EC 6.2.1.3]
* bfmM (AJAP_12400): acyl-CoA ligase [K01897; EC 6.2.1.3]
* AJAP_24385: Hypothetical protein [K01897; EC 6.2.1.3]
* AJAP_26155: Hypothetical protein [K01897; EC 6.2.1.3]
* fadD15 (AJAP_26780): Long-chain-fatty-acid-CoA ligase FadD15 [K01897; EC 6.2.1.3]
* AJAP_34660: Hypothetical protein [K01897; EC 6.2.1.3]
* AJAP_37245: Hypothetical protein [K01897; EC 6.2.1.3]
* AJAP_24040: Hypothetical protein [K10914]
* AJAP_32380: Hypothetical protein [K10914]
* AJAP_32690: Hypothetical protein [K10914]
* crp (AJAP_39735): cAMP receptor protein [K10914]
* AJAP_12145: Conserved putative membrane protein [K09936]
* AJAP_16100: Putative membrane protein [K09936]
* oppA (AJAP_04215): Oligopeptide-binding protein [K15580]
* AJAP_30450: Conserved putative secreted protein [K15580]
* oppB (AJAP_04220): Oligopeptide transport system permease protein [K15581]
* oppC (AJAP_04225): Dipeptide transport system permease protein [K15582]
* oppD (AJAP_04230): Oligopeptide transport ATP-binding protein [K15583]
* oppE (AJAP_04235): Oligopeptide transport ATP-binding protein [K10823]
* AJAP_00315: Conserved putative secreted protein [K02035]
* AJAP_12560: Conserved putative secreted protein [K02035]
* AJAP_17755: Conserved putative secreted protein [K02035]
* AJAP_19625: Hypothetical protein [K02035]
* AJAP_19755: dipeptide/oligopeptide ABC transporter periplasmic protein [K02035]
* AJAP_21240: Conserved putative secreted protein [K02035]
* AJAP_23600: Hypothetical protein [K02035]
* dppA (AJAP_40025): Periplasmic dipeptide transport protein [K02035]
* AJAP_40870: Hypothetical protein [K02035]
* AJAP_00320: Conserved putative secreted protein [K02033]
* AJAP_12555: binding-protein-dependent transport systems inner membrane component [K02033]
* AJAP_17760: nickel ABC transporter, permease subunit NikB [K02033]
* AJAP_19750: nickel ABC transporter, permease subunit NikB [K02033]
* AJAP_21245: binding-protein-dependent transport systems inner membrane component [K02033]
* dppB (AJAP_40020): Dipeptide transport system permease protein [K02033]
* AJAP_40875: Conserved putative membrane protein [K02033]
* AJAP_00325: Conserved putative secreted protein [K02034]
* AJAP_12550: Conserved putative secreted protein [K02034]
* AJAP_17765: Conserved putative secreted protein [K02031, K02034]
* AJAP_19745: Conserved putative membrane protein [K02034]
* AJAP_21250: Conserved putative membrane protein [K02034]
* dppC (AJAP_40015): dipeptide ABC transporter permease [K02034]
* AJAP_40880: Conserved putative membrane protein [K02034]
* AJAP_00330: nickel import ATP-binding protein NikD [K02031]
* AJAP_04935: ATP-binding protein [K02031, K02032]
* AJAP_12545: monosaccharide-transporting ATPase [K02031, K02032]
* AJAP_19740: Hypothetical protein [K02031, K02032]
* dppD (AJAP_40010): Dipeptide transport ATP-binding protein [K02031]
* AJAP_40885: Hypothetical protein [K02031, K02032]
* AJAP_17770: D-methionine ABC transporter, ATP-binding protein [K02032]
* dppE (AJAP_40005): Dipeptide transport ATP-binding protein [K02032]
* AJAP_15600: membrane protein insertase, Oxa1 family [K03217]
* AJAP_42310: Conserved putative membrane protein [K03217]
* AJAP_15070: preprotein translocase subunit SecD/SecF [K12257]
* secE (AJAP_36530): preprotein translocase subunit SecE [K03073]
* AJAP_24850: Putative membrane protein [K03075]
* AJAP_27775: Conserved putative membrane protein [K03076]
* secY (AJAP_36215): Protein translocase subunit SecY [K03076]
* AJAP_16690: Hypothetical protein [K03210]
* secA (AJAP_05115): Protein translocase subunit SecA [K03070; EC 7.4.2.8]
* secA2 (AJAP_33530): Protein translocase subunit SecA 2 [K03070; EC 7.4.2.8]
* ftsY (AJAP_09590): Signal recognition particle receptor FtsY [K03110]
* ffh (AJAP_09830): Signal recognition particle protein [K03106; EC 3.6.5.4]
* AJAP_25330: phospholipase [K01114; EC 3.1.4.3]

## Compounds on the reference map, across all species
Oxygen; Orthophosphate; Sulfate; Succinate semialdehyde; 4-Aminobutanoate; L-Noradrenaline; L-Adrenaline; L-Fucose; N-Butyryl-L-homoserine lactone; N-(3-Oxooctanoyl)homoserine lactone; N-Heptanoylhomoserine lactone; N-(3-Hydroxy-7-cis-tetradecenoyl)homoserine lactone; 2-Heptyl-3-hydroxy-quinolone; AI-2; 3',5'-Cyclic diGMP; CAI-1; N-Acyl-L-homoserine lactone; cis-11-Methyl-2-dodecenoic acid; 2-Heptyl-4(1H)-quinolone; N-(4-Coumaroyl)-L-homoserine lactone; (4S)-4-Hydroxy-5-phosphooxypentane-2,3-dione; N-(3-Hydroxybutanoyl)-L-homoserine lactone; N-Hexanoyl-L-homoserine lactone; N-(3-Oxohexanoyl)-L-homoserine lactone; N-Octanoyl-L-homoserine lactone; N-3-Hydroxyoctanoyl-L-homoserine lactone; N-3-Oxo-dodecanoyl-L-homoserine lactone; cis-2-Dodecenoic acid; AIP-1; CSP; CSP; Blp; SHP2; SHP3; cCF10; iCF10; cAD1; iAD1; ComX pheromone; PhrA pentapeptide; PhrC pentapeptide; PhrE pentapeptide; PhrF pentapeptide; PhrG pentapeptide; PhrH pentapeptide; PhrK pentapeptide; NprX peptide; PapR peptide; AIP-2; AIP-3; AIP-4; AgrD peptide; AgrD1 peptide; GBAP; R-THMF

Name of this pathway: Quorum sensing - Amycolatopsis japonica
KEGG pathway aja02024
Class: Cellular Processes > Cellular community - prokaryotes

Quorum sensing (QS) is a regulatory system that allows bacteria to share information about cell density and adjust gene expression accordingly. All QS bacteria produce and release chemical signal molecules called autoinducers (AIs) that increase in concentration as a function of cell density. The most commonly studied AIs belong to one of the following three categories: acylated homoserine lactones, also referred to as AI-1, used by Gram-negative bacteria; peptide signals, used by Gram-positive bacteria; and AI-2, used by both Gram-negative and Gram-positive bacteria. QS can be divided into at least 4 steps: production of AIs by the bacterial cell; release of AIs, either actively or passively, into the surrounding environment; recognition of AIs by specific receptors; and leading to changes in gene regulation once they exceed a threshold concentration. The processes controlled by QS include virulence, competence, conjugation, antibiotic production, motility, sporulation, and biofilm formation.

## Related pathways
* Flagellar assembly
